A KEGG organism pathway
Organism: Peromyscus leucopus (white-footed mouse) (Eukaryotes > Animals > Mammals > Rodents)
Genes are placed on KEGG's reference pathway by orthology. The organism may not use every step.

[Genes]
- Cxcr4 (114696964): C-X-C chemokine receptor type 4 isoform X1 [K04189]
- Cd4 (114708820): T-cell surface glycoprotein CD4 isoform X2 [K06454]
- 114683158: C-type lectin domain family 4 member L/M [K06563]
- 114683163: C-type lectin domain family 4 member L/M [K06563]
- 114683166: C-type lectin domain family 4 member L/M [K06563]
- 114683179: C-type lectin domain family 4 member L/M [K06563]
- 114683180: C-type lectin domain family 4 member L/M [K06563]
- 114683181: C-type lectin domain family 4 member L/M [K06563]
- 114683182: C-type lectin domain family 4 member L/M [K06563]
- 114683186: C-type lectin domain family 4 member L/M [K06563]
- 114686073: C-type lectin domain family 4 member L/M [K06563]
- 114687283: C-type lectin domain family 4 member L/M [K06563]
- 119086532: C-type lectin domain family 4 member L/M [K06563]
- 119086533: C-type lectin domain family 4 member L/M [K06563]

Name of this pathway: Virion - Human immunodeficiency virus - Peromyscus leucopus (white-footed mouse)
KEGG pathway pleu03260
Class: Genetic Information Processing > Information processing in viruses
